Vitamin B6 metabolism in unclassified Olsenella (metagenomic species pangenome msp_1401c)
Subsystem of Gut microbiome atlas model msp_1401c, a genome-scale metabolic model of unclassified Olsenella (metagenomic species pangenome msp_1401c). It holds 5 reactions.
The model file names no subsystems; reactions are grouped by the subsystem or pathway that their identifiers have in BiGG, VMH, KEGG or MetaCyc, so a group may be only a fragment of its pathway.

1. ATP:pyridoxal 5'-phosphotransferase, EC 2.7.1.35
   ATP + Pyridoxal => ADP + Pyridoxal phosphate  (cytosol)

2. ATP:pyridoxal 5'-phosphotransferase, EC 2.7.1.35
   ATP + Pyridoxol => ADP + Pyridoxine phosphate  (cytosol)

3. ATP:pyridoxal 5'-phosphotransferase, EC 2.7.1.35
   ATP + PM => ADP + Pyridoxamine phosphate  (cytosol)

4. O-Phospho-4-hydroxy-L-threonine:2-oxoglutarate aminotransferase, EC 2.6.1.52
   2-Oxoglutarate + 4-(Phosphonooxy)-threonine <=> L-Glutamate + 2-Oxo-3-hydroxy-4-phosphobutanoate  (cytosol)

5. O-Phospho-4-hydroxy-L-threonine phospho-lyase (adding water), EC 4.2.3.1
   H2O + 4-(Phosphonooxy)-threonine => Phosphate + H+ + 4-Hydroxy-L-threonine  (cytosol)